7-cyano-7-deazaguanine biosynthesis in Roseateles asaccharophilus

Class: Purine metabolism. Proteins placed by automatic annotation (unreviewed entries).

Member: 6-carboxytetrahydropterin synthase (EC 4.1.2.50). Genes: DFR39_101434 (A0A4R6NBR1)
  7,8-dihydroneopterin 3'-triphosphate + H2O = 6-carboxy-5,6,7,8-tetrahydropterin + triphosphate + acetaldehyde + 2 H(+) [RHEA:27966]
Member: 7-carboxy-7-deazaguanine synthase (EC 4.3.99.3). Genes: queE (DFR39_101433, A0A4R6NB07)
  6-carboxy-5,6,7,8-tetrahydropterin + H(+) = 7-carboxy-7-carbaguanine + NH4(+) [RHEA:27974]
Member: 7-cyano-7-deazaguanine synthase (EC 6.3.4.20). Genes: queC (DFR39_101874, A0A4R6NC55)
  7-carboxy-7-carbaguanine + NH4(+) + 2 ATP = 7-cyano-7-carbaguanine + 2 AMP + 2 diphosphate + 2 H(+) [RHEA:27982]
